A KEGG organism pathway
Organism: Providencia zhejiangensis (Prokaryotes > Bacteria > Enterobacteria > Providencia)
Derived from the reference map by orthology, which does not show that the pathway is active here.
Only part of this genome's gene assignments is listed here.

Reactions:
- Acetoacetate <=> (R)-3-Hydroxybutanoate. (R)-3-Hydroxybutanoate + NAD+ <=> Acetoacetate + NADH + H+ (R01361, EC 1.1.1.30). Catalysed by 3-hydroxybutyrate dehydrogenase: ACE2AM_13105.
- L-Glutamate => 4-Aminobutanoate. L-Glutamate <=> 4-Aminobutanoate + CO2 (R00261, EC 4.1.1.15). Catalysed by glutamate decarboxylase: ACE2AM_04225.
- Succinate <=> Fumarate. Quinone + Succinate <=> Hydroquinone + Fumarate (R02164, EC 1.3.5.1). Catalysed by succinate dehydrogenase flavoprotein subunit: sdhA (ACE2AM_14375); succinate dehydrogenase cytochrome b subunit: sdhC (ACE2AM_14385); succinate dehydrogenase membrane anchor subunit: sdhD (ACE2AM_14380); succinate dehydrogenase flavoprotein subunit: frdA (ACE2AM_16685); succinate dehydrogenase iron-sulfur subunit: ACE2AM_16690; succinate dehydrogenase subunit C: frdC (ACE2AM_16695); succinate dehydrogenase subunit D: frdD (ACE2AM_16700).
- (R)-Malate <=> Pyruvate. (R)-Malate + NAD+ <=> Pyruvate + CO2 + NADH + H+ (R00215, EC 1.1.1.83). Catalysed by tartrate dehydrogenase/decarboxylase / D-malate dehydrogenase: ACE2AM_03060.
- Pyruvate => Acetyl-CoA. Acetyl-CoA + Formate <=> CoA + Pyruvate (R00212, EC 2.3.1.54). Catalysed by formate C-acetyltransferase: pflB (ACE2AM_13615).
- Pyruvate => (S)-2-Acetolactate. (S)-2-Acetolactate + CO2 <=> 2 Pyruvate (R00226, EC 2.2.1.6). Catalysed by acetolactate synthase I/II/III large subunit: ilvB (ACE2AM_02595); acetolactate synthase I/III small subunit: ilvN (ACE2AM_02600), ilvN (ACE2AM_06375); acetolactate synthase II small subunit: ilvM (ACE2AM_18210).
- (R)-Acetoin <=> (R,R)-Butane-2,3-diol. (R,R)-Butane-2,3-diol + NAD+ <=> (R)-Acetoin + NADH + H+ (R02946, EC 1.1.1.4). Catalysed by meso-butanediol dehydrogenase / (S,S)-butanediol dehydrogenase / diacetyl reductase: ACE2AM_06305.
- Diacetyl => (R)-Acetoin. (R)-Acetoin + NAD+ <=> Diacetyl + NADH + H+ (R02855, EC 1.1.1.303). Catalysed by meso-butanediol dehydrogenase / (S,S)-butanediol dehydrogenase / diacetyl reductase: ACE2AM_06305.
- Diacetyl => (S)-Acetoin. Diacetyl + NADH + H+ <=> (S)-Acetoin + NAD+ (R09078, EC 1.1.1.304). Catalysed by meso-butanediol dehydrogenase / (S,S)-butanediol dehydrogenase / diacetyl reductase: ACE2AM_06305.
- (S)-Acetoin <=> (S,S)-Butane-2,3-diol. (S,S)-Butane-2,3-diol + NAD+ <=> (S)-Acetoin + NADH + H+ (R03707, EC 1.1.1.76). Catalysed by meso-butanediol dehydrogenase / (S,S)-butanediol dehydrogenase / diacetyl reductase: ACE2AM_06305.
- Butanal => Butanoyl-CoA. Butanal + CoA + NAD+ <=> Butanoyl-CoA + NADH + H+ (R01172, EC 1.2.1.10). Catalysed by acetaldehyde dehydrogenase / alcohol dehydrogenase: adhE (ACE2AM_09580).
- Crotonoyl-CoA <=> (S)-3-Hydroxybutanoyl-CoA. (S)-3-Hydroxybutanoyl-CoA <=> Crotonoyl-CoA + H2O (R03026, EC 4.2.1.17). Catalysed by enoyl-CoA hydratase: paaF (ACE2AM_00790); 3-hydroxyacyl-CoA dehydrogenase / enoyl-CoA hydratase / 3-hydroxybutyryl-CoA epimerase: fadJ (ACE2AM_07825); 3-hydroxyacyl-CoA dehydrogenase / enoyl-CoA hydratase / 3-hydroxybutyryl-CoA epimerase / enoyl-CoA isomerase: fadB (ACE2AM_02775).
- (S)-3-Hydroxybutanoyl-CoA <=> Acetoacetyl-CoA. (S)-3-Hydroxybutanoyl-CoA + NAD+ <=> Acetoacetyl-CoA + NADH + H+ (R01975, EC 1.1.1.35). Catalysed by 3-hydroxyacyl-CoA dehydrogenase / enoyl-CoA hydratase / 3-hydroxybutyryl-CoA epimerase: fadJ; 3-hydroxyacyl-CoA dehydrogenase / enoyl-CoA hydratase / 3-hydroxybutyryl-CoA epimerase / enoyl-CoA isomerase: fadB.
- (S)-3-Hydroxybutanoyl-CoA <=> (R)-3-Hydroxybutanoyl-CoA (R03276, EC 5.1.2.3). Catalysed by 3-hydroxyacyl-CoA dehydrogenase / enoyl-CoA hydratase / 3-hydroxybutyryl-CoA epimerase: fadJ; 3-hydroxyacyl-CoA dehydrogenase / enoyl-CoA hydratase / 3-hydroxybutyryl-CoA epimerase / enoyl-CoA isomerase: fadB.
- meso-2,3-Butanediol <=> (R)-Acetoin. meso-2,3-Butanediol + NAD+ <=> (R)-Acetoin + NADH + H+ (R10505, EC 1.1.1.-). Catalysed by meso-butanediol dehydrogenase / (S,S)-butanediol dehydrogenase / diacetyl reductase: ACE2AM_06305.

Name of this pathway: Butanoate metabolism - Providencia zhejiangensis
KEGG pathway pzn00650
Class: Metabolism > Carbohydrate metabolism
